Glycolysis / Gluconeogenesis in Parasynechococcus marenigrum WH 8102
Subsystem of KBase model GCF_000195975.1, a genome-scale metabolic model of Parasynechococcus marenigrum WH 8102. It holds 18 reactions and 20 genes.
The model file names no subsystems; reactions are grouped by the subsystem or pathway that their identifiers have in BiGG, VMH, KEGG or MetaCyc, so a group may be only a fragment of its pathway.

reaction | equation | compartment | EC | gene rule | PMID
rxn00148_c0: ATP:pyruvate 2-O-phosphotransferase | ATP + Pyruvate <-> ADP + Phosphoenolpyruvate + H+ | cytosol | 2.7.1.40 | TX72_RS06520 | -
rxn00459_c0: 2-phospho-D-glycerate hydro-lyase (phosphoenolpyruvate-forming) | 2-Phospho-D-glycerate <-> H2O + Phosphoenolpyruvate | cytosol | 4.2.1.11 | TX72_RS11855 | -
rxn00506_c0: Acetaldehyde:NAD+ oxidoreductase | H2O + NAD + Acetaldehyde -> NADH + Acetate + 2 H+ | cytosol | 1.2.1.3, 1.2.1.5 | TX72_RS09830 | -
rxn00175_c0: Acetate:CoA ligase (AMP-forming) | ATP + CoA + Acetate <-> PPi + AMP + Acetyl-CoA + H+ | cytosol | 6.2.1.1 | TX72_RS05050 | -
rxn01871_c0: acetyl-CoA:enzyme N6-(dihydrolipoyl)lysine S-acetyltransferase | Acetyl-CoA + Dihydrolipoamide <-> CoA + S-Acetyldihydrolipoamide | cytosol | 2.3.1.12 | TX72_RS03270 | -
rxn02342_c0: 2-(alpha-Hydroxyethyl)thiamine diphosphate:lipoamide | Lipoamide + 2-Hydroxyethyl-ThPP <-> TPP + S-Acetyldihydrolipoamide | cytosol | 1.2.4.1 | TX72_RS05260 and TX72_RS08160 | -
rxn00011_c0: pyruvate:thiamin diphosphate acetaldehydetransferase (decarboxylating) | Pyruvate + TPP + H+ -> CO2 + 2-Hydroxyethyl-ThPP | cytosol | 1.2.4.1, 2.2.1.6, 4.1.1.1 | (TX72_RS08805 and TX72_RS03315) or (TX72_RS05260 and TX72_RS08160) | -
rxn08615_c0: glycogen synthase (ADPGlc) | ADPglucose + glycogen(n-1) <-> ADP + Glycogen | cytosol | 2.4.1.21 | TX72_RS04985 | -
rxn01169_c0: ATP:beta-D-glucose 6-phosphotransferase | ATP + beta-D-Glucose <-> ADP + H+ + beta-D-Glucose 6-phosphate | cytosol | 2.7.1.1, 2.7.1.2 | TX72_RS07435 | -
rxn02380_c0: beta-D-Glucose 6-phosphate ketol-isomerase | beta-D-Glucose 6-phosphate <-> D-fructose-6-phosphate | cytosol | 5.3.1.9 | TX72_RS06300 | -
rxn01977_c0: alpha-D-Glucose 6-phosphate ketol-isomerase | D-glucose-6-phosphate <-> beta-D-Glucose 6-phosphate | cytosol | 5.1.3.15, 5.3.1.9 | TX72_RS06300 | -
rxn01106_c0: 2-Phospho-D-glycerate 2,3-phosphomutase | 2-Phospho-D-glycerate <-> 3-Phosphoglycerate | cytosol | 5.4.2.1, 5.4.2.11, 5.4.2.12 | TX72_RS08885 or TX72_RS02510 | -
rxn01100_c0: ATP:3-phospho-D-glycerate 1-phosphotransferase | ATP + 3-Phosphoglycerate <-> ADP + 1,3-Bisphospho-D-glycerate | cytosol | 2.7.2.3 | TX72_RS11755 | -
rxn00781_c0: D-Glyceraldehyde-3-phosphate:NAD+ oxidoreductase(phosphorylating) | NAD + Phosphate + Glyceraldehyde3-phosphate <-> NADH + H+ + 1,3-Bisphospho-D-glycerate | cytosol | 1.2.1.12, 1.2.1.59 | TX72_RS03920 | -
rxn01103_c0: 3-Phospho-D-glyceroyl phosphate phosphohydrolase | H2O + 1,3-Bisphospho-D-glycerate -> Phosphate + H+ + 3-Phosphoglycerate | cytosol | 3.6.1.7 | TX72_RS03645 | -
rxn00782_c0: D-Glyceraldehyde-3-phosphate:NADP+ oxidoreductase(phosphorylating) | NADPH + H+ + 1,3-Bisphospho-D-glycerate -> NADP + Phosphate + Glyceraldehyde3-phosphate | cytosol | 1.2.1.13, 1.2.1.59 | TX72_RS00140 | -
rxn00747_c0: D-glyceraldehyde-3-phosphate aldose-ketose-isomerase | Glyceraldehyde3-phosphate <-> Glycerone-phosphate | cytosol | 5.3.1.1 | TX72_RS04050 | -
rxn00704_c0: alpha-D-Glucose 1-phosphate 1,6-phosphomutase | Glucose-1-phosphate <-> D-glucose-6-phosphate | cytosol | 5.4.2.2, 5.4.2.5 | TX72_RS10830 | -

Genes: TX72_RS05260, TX72_RS08160, TX72_RS06520, TX72_RS03920, TX72_RS09830, TX72_RS06300, TX72_RS04050, TX72_RS04985, TX72_RS03270, TX72_RS07435, TX72_RS11755, TX72_RS08885, TX72_RS02510, TX72_RS03645, TX72_RS08805, TX72_RS03315, TX72_RS11855, TX72_RS05050, TX72_RS00140, TX72_RS10830